Pathway: Riboflavin metabolism - Hymenobacter yonginensis
KEGG pathway hyk00740
Organism: Hymenobacter yonginensis (Prokaryotes > Bacteria > Bacteroidota > Hymenobacter)
Projected from a reference pathway through KEGG orthologs, so not all of it need apply to this organism.
Class: Metabolism > Metabolism of cofactors and vitamins

Riboflavin biosynthesis, plants and bacteria, GTP => riboflavin/FMN/FAD (module M00125, partly present)
1. GTP => 2,5-Diamino-6-(5-phospho-D-ribosylamino)pyrimidin-4(3H)-one. GTP + 4 H2O <=> Formate + 2,5-Diamino-6-(5-phospho-D-ribosylamino)pyrimidin-4(3H)-one + 2 Orthophosphate (R00425, EC 3.5.4.25). Catalysed by 3,4-dihydroxy 2-butanone 4-phosphate synthase / GTP cyclohydrolase II: O9Z63_06300.
2. 2,5-Diamino-6-(5-phospho-D-ribosylamino)pyrimidin-4(3H)-one => 5-Amino-6-(5'-phosphoribosylamino)uracil. 2,5-Diamino-6-(5-phospho-D-ribosylamino)pyrimidin-4(3H)-one + H2O <=> 5-Amino-6-(5'-phosphoribosylamino)uracil + Ammonia (R03459, EC 3.5.4.26). Catalysed by diaminohydroxyphosphoribosylaminopyrimidine deaminase / 5-amino-6-(5-phosphoribosylamino)uracil reductase: ribD (O9Z63_17950).
3. 5-Amino-6-(5'-phosphoribosylamino)uracil => 5-Amino-6-(5'-phospho-D-ribitylamino)uracil. 5-Amino-6-(5'-phospho-D-ribitylamino)uracil + NADP+ <=> 5-Amino-6-(5'-phosphoribosylamino)uracil + NADPH + H+ (R03458, EC 1.1.1.193). Catalysed by diaminohydroxyphosphoribosylaminopyrimidine deaminase / 5-amino-6-(5-phosphoribosylamino)uracil reductase: ribD.
4. 5-Amino-6-(5'-phospho-D-ribitylamino)uracil => 5-Amino-6-(1-D-ribitylamino)uracil. Reaction R07280. No gene is listed for this step.
5. New starting compound: D-Ribulose 5-phosphate => L-3,4-Dihydroxybutan-2-one 4-phosphate. D-Ribulose 5-phosphate <=> L-3,4-Dihydroxybutan-2-one 4-phosphate + Formate (R07281, EC 4.1.99.12). Catalysed by 3,4-dihydroxy 2-butanone 4-phosphate synthase / GTP cyclohydrolase II: O9Z63_06300.
6. 5-Amino-6-(1-D-ribitylamino)uracil + L-3,4-Dihydroxybutan-2-one 4-phosphate => 6,7-Dimethyl-8-(D-ribityl)lumazine. 5-Amino-6-(1-D-ribitylamino)uracil + L-3,4-Dihydroxybutan-2-one 4-phosphate <=> 6,7-Dimethyl-8-(D-ribityl)lumazine + 2 H2O + Orthophosphate (R04457, EC 2.5.1.78). Catalysed by 6,7-dimethyl-8-ribityllumazine synthase: ribH (O9Z63_17370).
7. 6,7-Dimethyl-8-(D-ribityl)lumazine => Riboflavin. 2 6,7-Dimethyl-8-(D-ribityl)lumazine <=> Riboflavin + 5-Amino-6-(1-D-ribitylamino)uracil (R00066, EC 2.5.1.9). Catalysed by riboflavin synthase: O9Z63_07755.
8. Riboflavin => FMN. ATP + Riboflavin <=> ADP + FMN (R00549, EC 2.7.1.26). Catalysed by riboflavin kinase / FMN adenylyltransferase: O9Z63_11840.
9. FMN => FAD. ATP + FMN <=> Diphosphate + FAD (R00161, EC 2.7.7.2). Catalysed by riboflavin kinase / FMN adenylyltransferase: O9Z63_11840.
